A KEGG organism pathway
Organism: Tenacibaculum tangerinum (Prokaryotes > Bacteria > Bacteroidota > Tenacibaculum)
Genes are placed on KEGG's reference pathway by orthology. The organism may not use every step.
Only part of this genome's gene assignments is listed here.

## Reactions
* Cyclohexane-1-carboxylate => trans-4-Hydroxycyclohexanecarboxylate. Cyclohexane-1-carboxylate + 2 Reduced ferredoxin + Oxygen + 2 H+ <=> trans-4-Hydroxycyclohexanecarboxylate + 2 Oxidized ferredoxin + H2O (R13327, EC 1.14.15.40). Catalysed by ferredoxin, 2Fe-2S: P8625_10725.
* 2-Hydroxymuconate semialdehyde => 2-Hydroxymuconate. 2-Hydroxymuconate semialdehyde + NAD+ + H2O <=> 2-Hydroxymuconate + NADH + H+ (R02762, EC 1.2.1.85). Catalysed by aminomuconate-semialdehyde/2-hydroxymuconate-6-semialdehyde dehydrogenase: P8625_16015.
* 3-Oxoadipyl-CoA => Succinyl-CoA + Acetyl-CoA. Succinyl-CoA + Acetyl-CoA <=> CoA + 3-Oxoadipyl-CoA (R00829, EC 2.3.1.16). Catalysed by acetyl-CoA acyltransferase: P8625_07105.
* 3-Hydroxypimeloyl-CoA => 3-Oxopimeloyl-CoA. 3-Hydroxypimeloyl-CoA + NAD+ <=> 3-Oxopimeloyl-CoA + NADH + H+ (R05305, EC 1.1.1.35). Catalysed by 3-hydroxyacyl-CoA dehydrogenase: P8625_07100.
* 3-Oxopimeloyl-CoA => Glutaryl-CoA. 3-Oxopimeloyl-CoA + CoA <=> Glutaryl-CoA + Acetyl-CoA (R05586, EC 2.3.1.16). Catalysed by acetyl-CoA acyltransferase: P8625_07105.
* Glutaryl-CoA => Crotonoyl-CoA. Glutaryl-CoA + Electron-transferring flavoprotein <=> Crotonoyl-CoA + Reduced electron-transferring flavoprotein + CO2 (R02488, EC 1.3.8.6). Catalysed by glutaryl-CoA dehydrogenase: P8625_10425.
* (S)-3-Hydroxybutanoyl-CoA => Acetoacetyl-CoA. (S)-3-Hydroxybutanoyl-CoA + NADP+ <=> Acetoacetyl-CoA + NADPH + H+ (R01976, EC 1.1.1.157). Catalysed by 3-hydroxybutyryl-CoA dehydrogenase: P8625_03795.
* Acetoacetyl-CoA => Acetyl-CoA. 2 Acetyl-CoA <=> CoA + Acetoacetyl-CoA (R00238, EC 2.3.1.16, 2.3.1.9). Catalysed by acetyl-CoA C-acetyltransferase: P8625_15625; acetyl-CoA acyltransferase: P8625_07105.

Name of this pathway: Benzoate degradation - Tenacibaculum tangerinum
KEGG pathway ttg00362
Class: Metabolism > Xenobiotics biodegradation and metabolism
